Organism: Alectura lathami. Proteins placed by automatic annotation (unreviewed entries).

Sub-pathway: serotonin from L-tryptophan
Step 1 of 2: tryptophan 5-monooxygenase (EC 1.14.16.4). Genes: Tph1 (ALELAT_R01946, A0A7L0WC90)
  (6R)-L-erythro-5,6,7,8-tetrahydrobiopterin + L-tryptophan + O2 = 5-hydroxy-L-tryptophan + (4aS,6R)-4a-hydroxy-L-erythro-5,6,7,8-tetrahydrobiopterin [RHEA:16709]

Pathway: serotonin biosynthesis (aromatic compound metabolism) in Alectura lathami.
